TCA cycle, glyoxylate bypass in Novosphingopyxis iocasae PB63

Genome GCF_014334095.1 (Alphaproteobacteria); 2 of 2 orthologous groups present.

- AceA, Isocitrate lyase (COG2224; EC 4.1.3.1): H7X45_RS01980 (WP_187335900.1, 531 aa)
  D-threo-isocitrate = glyoxylate + succinate
- AceB, Malate synthase (COG2225; EC 2.3.3.9): H7X45_RS07570 (WP_187336882.1, 695 aa)
  glyoxylate + acetyl-CoA + H2O = (S)-malate + CoA + H(+)
